Ascorbate and aldarate metabolism in Secundilactobacillus pentosiphilus
Subsystem of Lactobacillus sp. IWT25 strain IWT25 (Tjmoutinho/Lactobacillus), a genome-scale metabolic model of Secundilactobacillus pentosiphilus. It holds 4 reactions and 4 genes.
The model file names no subsystems; reactions are grouped by the subsystem or pathway that their identifiers have in BiGG, VMH, KEGG or MetaCyc, so a group may be only a fragment of its pathway.

reaction | equation | compartment | EC | gene rule | PMID
rxn03887_c: galactarate hydro-lyase (5-dehydro-4-deoxy-D-glucarate-forming) | D-Mucic acid → H2O + 5-Dehydro-4-deoxy-D-glucarate | cytosol | 4.2.1.42 | 1714682_._3_._peg_._461 or 1714682_._3_._peg_._464 | -
rxn07845_c: D-glucarate hydro-lyase | D-Glucarate → H2O + 2-Dehydro-3-deoxy-D-glucarate | cytosol | 4.2.1.40 | 1714682_._3_._peg_._1766 | -
rxn01989_c: D-Glucarate hydro-lyase | D-Glucarate → H2O + 5-Dehydro-4-deoxy-D-glucarate | cytosol | 4.2.1.40 | 1714682_._3_._peg_._1766 | -
rxn07493_c: rxn07493 | Phosphate + H+ + GDP-L-galactose ⇌ GDP + L-Galactose 1-phosphate | cytosol | 2.7.7.-, 2.7.7.69 | 1714682_._3_._peg_._1201 | -

Genes: 1714682_._3_._peg_._461, 1714682_._3_._peg_._464, 1714682_._3_._peg_._1766, 1714682_._3_._peg_._1201